A KEGG organism pathway
Organism: Heterocephalus glaber (naked mole-rat) (Eukaryotes > Animals > Mammals > Rodents)
The steps and any description are KEGG's general ones. This genome's genes are matched to them by orthology.

Interactions and regulation (reference wiring, genes placed by orthology):
Key: -> activation, -| inhibition, => induced expression, =| repressed expression, --- binding, -+- dissociation, ..> indirect effect, -/- lost interaction, ... state change.
Nos1 is linked to Gucy1a2 group (Gucy1a2, Gucy1a1, Gucy1b1, 101726611 [GUCY1B]) and Hras/Kras/Nras via Nitric oxide
Hras/Kras/Nras -> Braf/Raf1/Araf
Braf/Raf1/Araf -> Map2k1/Map2k2
Map2k1/Map2k2 -> Mapk3/Mapk1
Mapk3/Mapk1 -> Jmjd7 group (Jmjd7, Pla2g4a, Pla2g4e, Pla2g4f, Pla2g4c, Pla2g4d)
Jmjd7 group is linked to Prkca/Prkcb/Prkcg via Arachidonate
Prkca/Prkcb/Prkcg is linked to Cacna1a via Calcium cation
Cacna1a is linked to Calcium cation via Prkca/Prkcb/Prkcg
Gucy1a2 group is linked to Prkg1/Prkg2 via 3',5'-Cyclic GMP
Prkg1/Prkg2 -> Ppp1r17
Ppp1r17 -| Ppp2r1a group (Ppp2r1a, Ppp2r1b, Ppp2ca, Ppp2cb)
Ppp2r1a group -| Map2k1/Map2k2; Mapk3/Mapk1; Prkca/Prkcb/Prkcg
Grid2 is linked to L-Glutamate (relation type not given)
Grm1 is linked to L-Glutamate (relation type not given)
Grm1 -> Gna12 group (Gna12, Gnao1, Gnaz, Gnai2, Gnai1, Gnai3, Gnas, Gna13, 101705689 [GNAS]); Gnaq/Gna11
Gnaq/Gna11 -> Plcb4 group (Plcb4, Plcb3, Plcb2, Plcb1)
Plcb4 group is linked to Prkca/Prkcb/Prkcg via Diacylglycerol
Plcb4 group is linked to Itpr1/Itpr2/Itpr3 via D-myo-Inositol 1,4,5-trisphosphate
Gna12 group -> Jmjd7 group
Gria1/Gria2/Gria3 is linked to L-Glutamate (relation type not given)
Gria1/Gria2/Gria3 -> Lyn
Lyn -> Prkca/Prkcb/Prkcg
Ryr1 is linked to Calcium cation and Cacna1a via Prkca/Prkcb/Prkcg
Crh -> Crhr1
Crhr1 -> Gna12 group
Igf1 -> Igf1r
Igf1r -> Gna12 group

Genes:
Prkca (101716044): protein kinase C alpha [K02677; EC 2.7.11.13]
Hras (101716053): HRas proto-oncogene, GTPase [K02833]
Ppp2r1a (101703470): protein phosphatase 2 scaffold subunit Aalpha [K03456]
Ppp2r1b (101722244): protein phosphatase 2 scaffold subunit Abeta [K03456]
Cacna1a (101725815): calcium voltage-gated channel subunit alpha1 A [K04344]
Gna12 (101697421): G protein subunit alpha 12 [K04346]
Braf (101702762): B-Raf proto-oncogene, serine/threonine kinase [K04365; EC 2.7.11.1]
Raf1 (101721841): Raf-1 proto-oncogene, serine/threonine kinase [K04366; EC 2.7.11.1]
Map2k1 (101715628): mitogen-activated protein kinase kinase 1 [K04368; EC 2.7.12.2]
Map2k2 (101707562): mitogen-activated protein kinase kinase 2 [K04369; EC 2.7.12.2]
Mapk3 (101702687): mitogen-activated protein kinase 3 [K04371; EC 2.7.11.24]
Mapk1 (101706099): mitogen-activated protein kinase 1 [K04371; EC 2.7.11.24]
Ppp2ca (101707511): protein phosphatase 2 catalytic subunit alpha [K04382; EC 3.1.3.16]
Ppp2cb (101726191): protein phosphatase 2 catalytic subunit beta [K04382; EC 3.1.3.16]
Gnao1 (101723580): G protein subunit alpha o1 [K04534]
Gnaz (101714256): G protein subunit alpha z [K04535]
Crhr1 (101721828): corticotropin releasing hormone receptor 1 [K04578]
Grm1 (101712477): glutamate metabotropic receptor 1 [K04603]
Gnai2 (101698645): G protein subunit alpha i2 [K04630]
Gnai1 (101702965): G protein subunit alpha i1 [K04630]
Gnai3 (101703043): G protein subunit alpha i3 [K04630]
101705689: guanine nucleotide-binding protein G(s) subunit alpha isoforms short [K04632]
Gnas (101716905): GNAS complex locus [K04632]
Gnaq (101715420): G protein subunit alpha q [K04634]
Gna11 (101722520): G protein subunit alpha 11 [K04635]
Gna13 (101719378): G protein subunit alpha 13 [K04639]
Itpr1 (101706047): inositol 1,4,5-trisphosphate receptor type 1 [K04958]
Itpr2 (101716022): inositol 1,4,5-trisphosphate receptor type 2 [K04959]
Itpr3 (101706978): inositol 1,4,5-trisphosphate receptor type 3 [K04960]
Ryr1 (101708954): ryanodine receptor 1 [K04961]
Igf1r (101710224): insulin like growth factor 1 receptor [K05087; EC 2.7.10.1]
Gria1 (101724828): glutamate ionotropic receptor AMPA type subunit 1 [K05197]
Gria2 (101708417): glutamate ionotropic receptor AMPA type subunit 2 [K05198]
Gria3 (101713289): glutamate ionotropic receptor AMPA type subunit 3 [K05199]
Grid2 (101702643): glutamate ionotropic receptor delta type subunit 2 [K05207]
Crh (101717831): corticotropin releasing hormone [K05256]
Igf1 (101707684): insulin like growth factor 1 [K05459]
Lyn (101696753): LYN proto-oncogene, Src family tyrosine kinase [K05854; EC 2.7.10.2]
Plcb4 (101696454): phospholipase C beta 4 [K05858; EC 3.1.4.11]
Plcb3 (101697744): phospholipase C beta 3 [K05858; EC 3.1.4.11]
Plcb2 (101708380): phospholipase C beta 2 [K05858; EC 3.1.4.11]
Plcb1 (101725860): phospholipase C beta 1 [K05858; EC 3.1.4.11]
Prkg1 (101708361): protein kinase, cGMP-dependent, type I [K07376; EC 2.7.11.12]
Kras (101718997): KRAS proto-oncogene, GTPase [K07827]
Nras (101719269): neuroblastoma RAS viral oncogene homolog [K07828]
Ppp1r17 (101716308): protein phosphatase 1 regulatory subunit 17 [K08067]
Araf (101723157): A-Raf proto-oncogene, serine/threonine kinase [K08845; EC 2.7.11.1]
Gucy1a2 (101702803): guanylate cyclase 1 soluble subunit alpha 2 [K12318; EC 4.6.1.2]
Gucy1a1 (101712487): guanylate cyclase 1 soluble subunit alpha [K12318; EC 4.6.1.2]
Gucy1b1 (101724888): guanylate cyclase 1 soluble subunit beta [K12319; EC 4.6.1.2]
101726611: guanylate cyclase soluble subunit beta-2-like [K12319; EC 4.6.1.2]
Nos1 (101711993): nitric oxide synthase 1 [K13240; EC 1.14.13.39]
Jmjd7 (101703792): phospholipase A2 group IVB [K16342; EC 3.1.1.4]
Pla2g4a (101704061): phospholipase A2 group IVA [K16342; EC 3.1.1.4]
Pla2g4e (101705849): phospholipase A2 group IVE [K16342; EC 3.1.1.4]
Pla2g4f (101706202): phospholipase A2 group IVF [K16342; EC 3.1.1.4]
Pla2g4c (101713091): phospholipase A2 group IVC [K16342; EC 3.1.1.4]
Pla2g4d (101717491): phospholipase A2 group IVD [K16342; EC 3.1.1.4]
Prkg2 (101697843): protein kinase, cGMP-dependent, type II [K19477; EC 2.7.11.12]
Prkcb (101722702): protein kinase C beta [K19662; EC 2.7.11.13]
Prkcg (101698346): protein kinase C gamma [K19663; EC 2.7.11.13]

Name of this pathway: Long-term depression - Heterocephalus glaber (naked mole-rat)
KEGG pathway hgl04730
Class: Organismal Systems > Nervous system
